Bempedoic acid therapy in atherosclerosis and metabolic syndrome
Rattus norvegicus pathway, WikiPathways WP5500
This pathway was inferred from Homo sapiens pathway WP5500.gpml (WP5500_r140917) with a 96.0% conversion rate.
Classified as: diabetes mellitus; atherosclerosis; non-alcoholic steatohepatitis; disease pathway; liver disease pathway; drug pathway; non-alcoholic fatty liver disease; hepatocyte

"Mechanisms of action of bempedoic acid. In the cytoplasm of hepatocytes, ACSVL1 converts bempedoic acid to bempedoyl-CoA that directly inhibits ACLY. This is a key enzyme responsible for generating acetyl-CoA and oxaloacetate from citric acid deriving from mitochondrial TCA cycle. Reduction of acetyl-CoA and oxaloacetate levels affects fatty acid and cholesterol synthesis as well as gluconeogenesis. In addition, bempedoic free acid activates the AMPK pathway, which downregulates key rate-limiting enzymes of lipid synthesis (ACC and HMGR) and glucose production (PEPCK and G6Pase). In the liver, the combination of ACLY inhibition and AMPK activation by bempedoic acid decreases cholesterol, FFA and glucose synthesis both by reducing precursor substrates and by downregulating key enzyme activities. Through this mechanism, bempedoic acid may improve dyslipidemia, hepatic steatosis, and diabetes. In skeletal muscle, bempedoic acid cannot be activated to bempedoyl-CoA because ACSVL1 is completely absent in this tissue. Thus, this drug does not promote myotoxicity associated with cholesterol synthesis inhibition, as statins can. In the immune cells and in other tissues, AMPK activation by bempedoic acid downregulates MAPK pro-inflammatory pathways leading to decreased cytokine, chemokine, and adhesion molecule synthesis. Through this mechanism, bempedoic acid decreases inflammation, hsCRP levels and may contribute to atherosclerosis and NASH prevention. Red T indicate inhibition; green arrow indicates activation; blue arrows indicate clinical targets. α-KG, α-ketoglutarate; ACLY, ATP-citrate lyase; ACSVL1, very long-chain acyl-CoA synthetase-1; AMPK, AMP-activated protein kinase; ACC, acetyl-CoA carboxylase; HMGCoA, 3-hydroxy-3-methylglutaryl coenzyme A; HMGR, 3-hydroxy-3-methylglutaryl-CoA reductase; G6Pase, glucose-6-phosphatase; PEPCK, phosphoenolpyruvate carboxykinase; TCA, tricarboxylic acid; FFA, free fatty acids; NAFLD, non-alcoholic fatty liver disease; NASH, non-alcoholic steatohepatitis; MAPK, mitogen-activated protein kinase; hsCRP, high-sensitivity C-reactive protein." Derived from Figure 1 in https://pmc.ncbi.nlm.nih.gov/articles/PMC9650075/, via PFOCR entryhttps://pfocr.wikipathways.org/figures/PMC9650075__fcvm-09-1028355-g001.html.

How the pathway is wired:
- Inflammation -> Atherosclerosis
- Bempedoic acid -> (Prkaa1, Prkaa2, Prkab1, Prkab2, Prkag1, Prkag2, Prkag3)
- Bempedoic acid -> Slc27a2
- (Prkaa1, Prkaa2, Prkab1, Prkab2, Prkag1, Prkag2, Prkag3) -| (Mapk1, Mapk9, Mapk12, MAPK3, Mapk10, Mapk13, Mapk8, Mapk11, Mapk14)
- (Prkaa1, Prkaa2, Prkab1, Prkab2, Prkag1, Prkag2, Prkag3) -| (G6PC1, AABR07052465.1, G6pc3)
- (Prkaa1, Prkaa2, Prkab1, Prkab2, Prkag1, Prkag2, Prkag3) -| Hmga1
- (Prkaa1, Prkaa2, Prkab1, Prkab2, Prkag1, Prkag2, Prkag3) -| Pck2
- (Prkaa1, Prkaa2, Prkab1, Prkab2, Prkag1, Prkag2, Prkag3) -| (Acaca, Acacb)
- (Mapk1, Mapk9, Mapk12, MAPK3, Mapk10, Mapk13, Mapk8, Mapk11, Mapk14) -> (Inflammation, Mptx1)
- (G6PC1, AABR07052465.1, G6pc3) -> Glucose
- Glucose -> (Diabetes, Insulin resistance)
- Hmga1 -> Sterol
- Sterol -> LDL-C
- LDL-C -> Atherosclerosis
- (Acaca, Acacb) -> HMG-CoA
- HMG-CoA -> Hmga1
- HMG-CoA -> Malonyl-CoA
- Malonyl-CoA -> Free fatty acid
- Free fatty acid -> Trigylceride
- Free fatty acid -> NAFLD
- Trigylceride -> Atherosclerosis
- NAFLD -> NASH
- Slc27a2 -> Bempedoyl-CoA
- Bempedoyl-CoA -| Acly
- Acly -> Oxoloacetate
- Acly -> Acetyl-CoA
- Oxoloacetate -> Pck2
- Acetyl-CoA -> (Acaca, Acacb)
- Citrate -> Acly
- Citrate -> Alpha-KG
- Alpha-KG -> Succinyl-CoA
- Succinyl-CoA -> Oxoloacetate
- Oxoloacetate -> Citrate

Members (26): G6pc1, AABR07052465.1, Pck2, Hmga1, Acaca, Acacb, Slc27a2, Acly, Mapk1, G6pc3, Mapk9, Mapk12, MAPK3, Mapk10, Mapk13, Mapk8, Mapk11, Mapk14, Prkaa1, Prkaa2, Prkab1, Prkab2, Prkag1, Prkag2, Prkag3, Mptx1

Compounds: Bempedoyl-CoA, Acetyl-CoA, Oxoloacetate, HMG-CoA, Malonyl-CoA, Free fatty acid, LDL-C, Trigylceride, Atherosclerosis, Glucose, Citrate, Inflammation, Diabetes, Insulin resistance, NAFLD, NASH, Alpha-KG, Succinyl-CoA, Sterol, Bempedoic acid

Linked pathways: TCA cycle
Diagram labels: MAPK; Hepatocyte; AMPK; G6Pase
Notes on components:
- Bempedoyl-CoA: Searching found no adequate identifier for "Bempedoyl-COA"
- Acaca: "ACC" originally
- Acacb: "ACC" originally
- Slc27a2: "ACSVL1" originally
- Mptx1: "hsCRP" originally
References:
- Biolo G et al. (2022) Mechanism of action and therapeutic use of bempedoic acid in atherosclerosis and metabolic syndrome. Front Cardiovasc Med. PMID 36386319